# Biosynthesis of various plant secondary metabolites - Corynebacterium faecale
KEGG pathway cfac00999
Organism: Corynebacterium faecale (Prokaryotes > Bacteria > Actinomycetota > Corynebacterium)
Projected from a reference pathway through KEGG orthologs, so not all of it need apply to this organism.
Class: Metabolism > Biosynthesis of other secondary metabolites

Reactions
  L-Methionine => S-Adenosyl-L-methionine. Orthophosphate + Diphosphate + S-Adenosyl-L-methionine <=> ATP + L-Methionine + H2O (R00177, EC 2.5.1.6). Catalysed by S-adenosylmethionine synthetase: metK (CFAEC_07670).
  cis-beta-D-Glucosyl-2-hydroxycinnamate => cis-2-Hydroxycinnamate. cis-beta-D-Glucosyl-2-hydroxycinnamate + H2O <=> cis-2-Hydroxycinnamate + D-Glucose (R04998, EC 3.2.1.21). Catalysed by beta-glucosidase: bglX (CFAEC_01400).
  3-Dehydroshikimate => 3,5-Dehydroshikimate. 3-Dehydroshikimate + NADP+ <=> 3,5-Dehydroshikimate + NADPH + H+ (R12885, EC 1.1.1.25). Catalysed by shikimate dehydrogenase: CFAEC_05430.
